Protoporphyrin-IX biosynthesis in Venturia inaequalis

Class: Porphyrin-containing compound metabolism. Proteins placed by automatic annotation (unreviewed entries).

Sub-pathway: 5-aminolevulinate from glycine
Step 1 of 1: 5-aminolevulinate synthase (EC 2.3.1.37). Genes: EG327_008465 (A0A8H3ZAS0)
  succinyl-CoA + glycine + H(+) = 5-aminolevulinate + CO2 + CoA [RHEA:12921]

Sub-pathway: coproporphyrinogen-III from 5-aminolevulinate
Step 1 of 4: porphobilinogen synthase (EC 4.2.1.24). Genes: EG327_000810 (A0A8H3YV86)
  2 5-aminolevulinate = porphobilinogen + 2 H2O + H(+) [RHEA:24064]
Step 2 of 4: hydroxymethylbilane synthase (EC 2.5.1.61). Genes: EG327_011721 (A0A8H3ZCQ5)
  4 porphobilinogen + H2O = hydroxymethylbilane + 4 NH4(+) [RHEA:13185]
Step 4 of 4: uroporphyrinogen decarboxylase (EC 4.1.1.37). Genes: EG327_009338 (A0A8H3YV04)
  uroporphyrinogen III + 4 H(+) = coproporphyrinogen III + 4 CO2 [RHEA:19865]
  uroporphyrinogen I + 4 H(+) = coproporphyrinogen I + 4 CO2 [RHEA:31239]

Sub-pathway: protoporphyrin-IX from protoporphyrinogen-IX
Step 1 of 1: protoporphyrinogen oxidase (EC 1.3.3.4). Genes: EG327_000988 (A0A8H3VKZ4)
  protoporphyrinogen IX + 3 O2 = protoporphyrin IX + 3 H2O2 [RHEA:25576]

Not placed at a step:
Other members. Genes: EG327_004359 (A0A8H3VEQ1), EG327_003049 (A0A8H3VV68)
